CMP-3-deoxy-D-manno-octulosonate biosynthesis in Bartonella rochalimae ATCC BAA-1498

Class: Nucleotide-sugar biosynthesis. Proteins placed by automatic annotation (unreviewed entries).

Sub-pathway: CMP-3-deoxy-D-manno-octulosonate from 3-deoxy-D-manno-octulosonate and CTP
Step 1 of 1: 3-deoxy-manno-octulosonate cytidylyltransferase (EC 2.7.7.38). Genes: kdsB (O99_00088, E6YK45)
  3-deoxy-alpha-D-manno-oct-2-ulosonate + CTP = CMP-3-deoxy-beta-D-manno-octulosonate + diphosphate [RHEA:23448]
